D-alanine biosynthesis in Alkalibacterium gilvum

Class: Amino-acid biosynthesis. Proteins placed by automatic annotation (unreviewed entries).

Sub-pathway: D-alanine from L-alanine
Step 1 of 1: alanine racemase (EC 5.1.1.1). Genes: SAMN04488113_14412 (A0A1H6VGH8)
  L-alanine = D-alanine [RHEA:20249]
